# FoxO signaling pathway - Betta splendens (Siamese fighting fish)
KEGG pathway bspl04068
Organism: Betta splendens (Siamese fighting fish) (Eukaryotes > Animals > Fishes > other Teleostei)
Derived from the reference map by orthology, which does not show that the pathway is active here.
Class: Environmental Information Processing > Signal transduction

[Interactions and regulation (reference wiring, genes placed by orthology)]
tgfb1a group (tgfb1a, tgfb2, tgfb5, tgfb3, 114849930 [TGFB3]) activates tgfbr1b/tgfbr2l/114865692 [TGFBR2].
tgfbr1b/tgfbr2l/114865692 [TGFBR2] activates smad3a/smad3b.
ADP activates stk11.
stk11 activates prkaa2 group (prkaa2, prkaa1, prkab2, prkab1b, prkab1a, prkag3a, prkag3b, prkag1, 114844983 [PRKAG], 114852871 [PRKAG]) and foxo1a group (foxo1a, foxo3a, foxo3b, foxo6b, foxo4, 114869661 [FOXO1], 114843170 [FOXO6]) by phosphorylation.
prkaa2 group activates foxo1a group by phosphorylation.
AMP activates stk11.
smad10a group (smad10a, smad4a, 114842818 [SMAD4], 114862819 [SMAD4]) activates smad3a/smad3b.
mapk8a group (mapk8a, mapk8b, mapk9, mapk10) activates foxo1a group by phosphorylation.
114855703 [STK4] activates foxo1a group by phosphorylation.
nlk2/114860083 [NLK]/114860653 [NLK] inhibits foxo1a group by phosphorylation.
igf3/igf1 activates igf1rb/igf1ra.
igf1rb/igf1ra activates irs4b group (irs4b, irs2b, si:ch73-335l21.1, si:ch211-284e13.4, 114846348 [IRS2]).
irs4b group activates pik3cd group (pik3cd, pik3cb, pik3r2, pik3r3b, pik3r1, 114844354 [PIK3CA_B_D], 114853447 [PIK3CA_B_D], 114844064 [PIK3R1_2_3], 114854785 [PIK3R1_2_3], 114861410 [PIK3R1_2_3]).
pik3cd group activates Phosphatidylinositol-3,4,5-trisphosphate.
Phosphatidylinositol-3,4,5-trisphosphate activates pdpk1b.
pdpk1b activates ikbkb/114845361 [IKBKA]/114870842 [IKBKA], akt3a group (akt3a, akt1, akt3b, akt2, 114869279 [AKT]) and sgk2b group (sgk2b, sgk1, sgk2a, sgk3, si:ch211-195b13.1) by phosphorylation.
sgk2b group inhibits foxo1a group by phosphorylation.
akt3a group activates ikbkb/114845361 [IKBKA]/114870842 [IKBKA] by phosphorylation.
akt3a group inhibits foxo1a group by phosphorylation.
ikbkb/114845361 [IKBKA]/114870842 [IKBKA] inhibits foxo1a group by phosphorylation.
ikbkb/114845361 [IKBKA]/114870842 [IKBKA] inhibits ptenb/114842187 [PTEN].
ptenb/114842187 [PTEN] inhibits Phosphatidylinositol-3,4,5-trisphosphate by dephosphorylation.
insb/ins/114869723 [INS] activates insra/insrb.
insra/insrb activates irs4b group.
L-Glutamate activates grm1b/grm1a.
grm1b/grm1a binds homer2 group (homer2, homer3b, homer1b, homer1, 114844827 [HOMER]) and agap2/114855458 [AGAP2].
homer2 group indirectly activates pik3cd group.
agap2/114855458 [AGAP2] indirectly activates pik3cd group.
il10 indirectly activates stat3.
stat3 activates foxo1a group.
csnk1e/114860246 [CSNK1E] activates foxo1a group by phosphorylation.
mapk14b group (mapk14b, mapk12a, mapk13, mapk14a, mapk11, zgc:171775, 114861856 [P38]) activates foxo1a group by phosphorylation.
cdk2 inhibits foxo1a group by phosphorylation.
prmt1 activates foxo1a group by methylation.
usp7 inhibits foxo1a group.
foxo1a group induces expression of ccnb1 group (ccnb1, ccnb3, 114852063 [CCNB2], 114852252 [CCNB2]), ccnd1 group (ccnd1, ccnd2a, ccndx, 114862705 [CCND2]), ccng2/114861280 [CCNG2], cdkn2, cdkn2d, cdkn1a/cdkn1d, cdkn1bb/cdkn1ba, rbl2, plk1 group (plk1, plk2b, plk3, plk4), gadd45aa group (gadd45aa, gadd45ab, gadd45ga, gadd45gb.1, 114848999 [GADD45], 114854665 [GADD45], 114867359 [GADD45]), faslg/cd40lg, bcl2l11, tnfsf10/114848365 [TNFSF10], bcl6ab/bcl6aa, bnip4/zgc:73226, atg12, gabarapa group (gabarapa, gabarapl2, zgc:92606, 114852513 [GABARAP]), cat, sod2, atm, pck2/pck1, g6pc3 group (g6pc3, g6pc1a.2, 114845858 [G6PC], 114860013 [G6PC]), il7r, klf2b/114854597 [KLF2]/114854613 [KLF2], s1pr1/s1pr4, rag1/rag2 and fbxo32/fbxo25.
egf activates egfra/114853312 [EGFR].
egfra/114853312 [EGFR] activates grb2b.
grb2b activates sos2/114857221 [SOS].
sos2/114857221 [SOS] activates kras/114857388 [HRAS]/zgc:55558.
kras/114857388 [HRAS]/zgc:55558 activates braf/raf1a/araf.
braf/raf1a/araf activates map2k1/map2k2b/map2k2a by phosphorylation.
map2k1/map2k2b/map2k2a activates mapk3/mapk1 by phosphorylation.
mapk3/mapk1 inhibits foxo1a group by phosphorylation.

[Genes]
114844354: phosphatidylinositol 4,5-bisphosphate 3-kinase catalytic subunit alpha isoform [K00922; EC 2.7.1.153]
114853447: phosphatidylinositol 4,5-bisphosphate 3-kinase catalytic subunit alpha isoform-like isoform X1 [K00922; EC 2.7.1.153]
pik3cd (114858572): phosphatidylinositol 4,5-bisphosphate 3-kinase catalytic subunit delta isoform isoform X1 [K00922; EC 2.7.1.153]
pik3cb (114867958): phosphatidylinositol 4,5-bisphosphate 3-kinase catalytic subunit beta isoform [K00922; EC 2.7.1.153]
g6pc3 (114845547): glucose-6-phosphatase 3 [K01084; EC 3.1.3.9]
g6pc1a.2 (114845857): glucose-6-phosphatase catalytic subunit 1 [K01084; EC 3.1.3.9]
114845858: LOW QUALITY PROTEIN: glucose-6-phosphatase catalytic subunit 1-like [K01084; EC 3.1.3.9]
114860013: glucose-6-phosphatase catalytic subunit 1-like [K01084; EC 3.1.3.9]
114842187: phosphatidylinositol 3,4,5-trisphosphate 3-phosphatase and dual-specificity protein phosphatase PTEN-like isoform X1 [K01110; EC 3.1.3.16, 3.1.3.48, 3.1.3.67]
ptenb (114845630): phosphatidylinositol 3,4,5-trisphosphate 3-phosphatase and dual-specificity protein phosphatase PTEN [K01110; EC 3.1.3.16, 3.1.3.48, 3.1.3.67]
pck2 (114854235): phosphoenolpyruvate carboxykinase [GTP], mitochondrial [K01596; EC 4.1.1.32]
pck1 (114855476): phosphoenolpyruvate carboxykinase, cytosolic [GTP] [K01596; EC 4.1.1.32]
cdk2 (114856046): cyclin-dependent kinase 2 [K02206; EC 2.7.11.22]
114844064: phosphoinositide-3-kinase regulatory subunit alpha/beta/delta [K02649]
pik3r2 (114845055): phosphatidylinositol 3-kinase regulatory subunit beta [K02649]
pik3r3b (114854767): phosphoinositide-3-kinase, regulatory subunit 3b (gamma) isoform X1 [K02649]
114854785: phosphoinositide-3-kinase regulatory subunit alpha/beta/delta [K02649]
114861410: phosphoinositide-3-kinase regulatory subunit alpha/beta/delta [K02649]
pik3r1 (114866713): phosphatidylinositol 3-kinase regulatory subunit alpha isoform X1 [K02649]
114857388: GTPase HRas [K02833]
sos2 (114848630): son of sevenless homolog 2 [K03099]
114857221: son of sevenless [K03099]
cat (114857419): catalase isoform X1 [K03781; EC 1.11.1.6]
skp2 (114866419): F-box and leucine-rich repeat protein 1 (S-phase kinase-associated protein 2) [K03875]
s1pr1 (114853147): sphingosine 1-phosphate receptor 1 [K04288]
s1pr4 (114854683): sphingosine 1-phosphate receptor 4 [K04293]
egf (114864025): epidermal growth factor [K04357]
egfra (114844700): epidermal growth factor receptor [K04361; EC 2.7.10.1]
114853312: melanoma receptor tyrosine-protein kinase-like [K04361; EC 2.7.10.1]
grb2b (114860300): growth factor receptor-bound protein 2b [K04364]
braf (114861505): serine/threonine-protein kinase B-raf isoform X1 [K04365; EC 2.7.11.1]
raf1a (114858281): raf-1 proto-oncogene, serine/threonine kinase a isoform X1 [K04366; EC 2.7.11.1]
map2k1 (114857278): dual specificity mitogen-activated protein kinase kinase 1 isoform X1 [K04368; EC 2.7.12.2]
map2k2b (114845208): dual specificity mitogen-activated protein kinase kinase 2b [K04369; EC 2.7.12.2]
map2k2a (114853520): dual specificity mitogen-activated protein kinase kinase 2a [K04369; EC 2.7.12.2]
mapk3 (114860359): mitogen-activated protein kinase 3 [K04371; EC 2.7.11.24]
mapk1 (114861888): mitogen-activated protein kinase 1 isoform X1 [K04371; EC 2.7.11.24]
tgfbr2l (114846902): TGF-beta receptor type-2 isoform X1 [K04388; EC 2.7.11.30]
114865692: TGF-beta receptor type-2-like [K04388; EC 2.7.11.30]
faslg (114854739): tumor necrosis factor ligand superfamily member 6 [K04389]
cd40lg (114864428): CD40 ligand [K04389]
gadd45aa (114845060): growth arrest and DNA-damage-inducible, alpha, a isoform X1 [K04402]
114848999: growth arrest and DNA damage-inducible protein GADD45 beta-like [K04402]
gadd45ab (114853584): growth arrest and DNA-damage-inducible, alpha, b isoform X1 [K04402]
114854665: growth arrest and DNA damage-inducible protein GADD45 beta-like [K04402]
gadd45ga (114863071): growth arrest and DNA-damage-inducible, gamma a [K04402]
114867359: growth arrest and DNA damage-inducible protein GADD45 gamma-like [K04402]
gadd45gb.1 (114867387): growth arrest and DNA-damage-inducible, gamma b, tandem duplicate 1 [K04402]
114855703: serine/threonine-protein kinase 4-like [K04411]
mapk8a (114841906): mitogen-activated protein kinase 8 isoform X1 [K04440; EC 2.7.11.24]
mapk8b (114845408): mitogen-activated protein kinase 8 isoform X1 [K04440; EC 2.7.11.24]
mapk9 (114864012): mitogen-activated protein kinase 9 isoform X1 [K04440; EC 2.7.11.24]
mapk10 (114867198): mitogen-activated protein kinase 10 isoform X1 [K04440; EC 2.7.11.24]
mapk14b (114855788): mitogen-activated protein kinase 14B isoform X1 [K04441; EC 2.7.11.24]
mapk12a (114857567): mitogen-activated protein kinase 12 [K04441; EC 2.7.11.24]
mapk13 (114858494): mitogen-activated protein kinase 13 isoform X1 [K04441; EC 2.7.11.24]
mapk14a (114859152): mitogen-activated protein kinase 14A isoform X1 [K04441; EC 2.7.11.24]
zgc:171775 (114859326): STKc_p38 domain-containing protein [K04441; EC 2.7.11.24]
114861856: mitogen-activated protein kinase 12-like [K04441; EC 2.7.11.24]
mapk11 (114861857): mitogen-activated protein kinase 11 isoform X6 [K04441; EC 2.7.11.24]
akt3a (114841965): RAC-gamma serine/threonine-protein kinase isoform X1 [K04456; EC 2.7.11.1]
akt1 (114848934): RAC-alpha serine/threonine-protein kinase [K04456; EC 2.7.11.1]
akt3b (114862981): RAC-gamma serine/threonine-protein kinase [K04456; EC 2.7.11.1]
akt2 (114868391): RAC-beta serine/threonine-protein kinase [K04456; EC 2.7.11.1]
114869279: RAC-beta serine/threonine-protein kinase-like [K04456; EC 2.7.11.1]
114845361: inhibitor of nuclear factor kappa-B kinase subunit alpha-like isoform X1 [K04467; EC 2.7.11.10]
114870842: inhibitor of nuclear factor kappa-B kinase subunit alpha-like [K04467; EC 2.7.11.10]
114860083: serine/threonine-protein kinase NLK2-like [K04468; EC 2.7.11.24]
114860653: LOW QUALITY PROTEIN: serine/threonine-protein kinase NLK2-like [K04468; EC 2.7.11.24]
nlk2 (114867506): serine/threonine-protein kinase NLK isoform X1 [K04468; EC 2.7.11.24]
ep300a (114846151): histone acetyltransferase p300 isoform X1 [K04498; EC 2.3.1.48]
crebbpa (114851074): CREB-binding protein isoform X1 [K04498; EC 2.3.1.48]
ep300b (114860119): histone acetyltransferase p300 isoform X1 [K04498; EC 2.3.1.48]
crebbpb (114861050): CREB binding protein b isoform X1 [K04498; EC 2.3.1.48]
114842818: mothers against decapentaplegic homolog 4 [K04501]
114862819: mothers against decapentaplegic homolog 4 [K04501]
smad10a (114865467): mothers against decapentaplegic homolog 4 isoform X1 [K04501]
smad4a (114866478): mothers against decapentaplegic homolog 4a [K04501]
ccnd1 (114852499): G1/S-specific cyclin-D1 [K04503]
insb (114864486): preproinsulin b [K04526]
114869723: insulin [K04526]
ins (114869891): insulin isoform X1 [K04526]
insra (114844025): insulin receptor a [K04527; EC 2.7.10.1]
insrb (114854523): insulin receptor b [K04527; EC 2.7.10.1]
sod2 (114849932): superoxide dismutase [Mn], mitochondrial [K04564; EC 1.15.1.1]
grm1b (114848636): metabotropic glutamate receptor 1 [K04603]
grm1a (114849174): metabotropic glutamate receptor 1 [K04603]
tgfbr1b (114853302): TGF-beta receptor type-1b isoform X1 [K04674; EC 2.7.11.30]
cdkn2 (114854505): cyclin-dependent kinase inhibitor 2B [K04685]
stat3 (114860996): signal transducer and activator of transcription 3 isoform X2 [K04692]
114848365: tumor necrosis factor ligand superfamily member 10-like [K04721]
tnfsf10 (114853377): tumor necrosis factor ligand superfamily member 10 [K04721]
atm (114868016): serine-protein kinase ATM isoform X1 [K04728; EC 2.7.11.1]
il7r (114867189): interleukin 7 receptor [K05072]
igf1rb (114852027): insulin-like growth factor 1b receptor isoform X1 [K05087; EC 2.7.10.1]
igf1ra (114856925): insulin-like growth factor 1a receptor [K05087; EC 2.7.10.1]
il10 (114856085): interleukin 10 [K05443]
igf3 (114858699): insulin-like growth factor 3 [K05459]
igf1 (114862460): insulin-like growth factor I isoform X1 [K05459]
ccnb1 (114867066): G2\/mitotic-specific cyclin-B1 [K05868]
pdpk1b (114845715): 3-phosphoinositide dependent protein kinase 1b isoform X1 [K06276; EC 2.7.11.1]
cdkn2d (114860421): cyclin-dependent kinase inhibitor 2D [K06623]
cdkn1bb (114857106): cyclin-dependent kinase inhibitor 1B [K06624]
cdkn1ba (114861503): cyclin-dependent kinase inhibitor 1B [K06624]
cdkn1a (114856254): cyclin-dependent kinase inhibitor 1A [K06625]
cdkn1d (114862126): cyclin-dependent kinase inhibitor 1A [K06625]
plk1 (114855984): serine/threonine-protein kinase PLK1 isoform X1 [K06631; EC 2.7.11.21]
mdm2 (114861484): E3 ubiquitin-protein ligase Mdm2 [K06643; EC 2.3.2.27]
irs4b (114844848): insulin receptor substrate 2 [K07187]
114846348: insulin receptor substrate 2 [K07187]
irs2b (114847157): insulin receptor substrate 2 [K07187]
114843113: solute carrier family 2, facilitated glucose transporter member 4-like [K07191]
prkaa2 (114854090): 5'-AMP-activated protein kinase catalytic subunit alpha-2 isoform X1 [K07198; EC 2.7.11.31]
prkaa1 (114866688): 5'-AMP-activated protein kinase catalytic subunit alpha-1 [K07198; EC 2.7.11.31]
prkab2 (114844944): 5'-AMP-activated protein kinase subunit beta-2 [K07199]
prkab1b (114863143): 5'-AMP-activated protein kinase subunit beta-1b [K07199]
prkab1a (114866539): 5'-AMP-activated protein kinase subunit beta-1a [K07199]
prkag3a (114844729): 5'-AMP-activated protein kinase subunit gamma-1 isoform X1 [K07200]
114844983: 5'-AMP-activated protein kinase, regulatory gamma subunit [K07200]
prkag3b (114847174): 5'-AMP-activated protein kinase subunit gamma-3b [K07200]
114852871: 5'-AMP-activated protein kinase, regulatory gamma subunit [K07200]
prkag1 (114856337): 5'-AMP-activated protein kinase subunit gamma-1 [K07200]
foxo1a (114867953): forkhead box protein O1-A [K07201]
114869661: forkhead box protein O1-A-like [K07201]
ikbkb (114861862): inhibitor of nuclear factor kappa-B kinase subunit beta isoform X1 [K07209; EC 2.7.11.10]
stk11 (114844335): serine/threonine-protein kinase STK11 [K07298; EC 2.7.11.1]
kras (114856738): GTPase KRas isoform X2 [K07827]
zgc:55558 (114860848): GTPase KRas [K07827]
atg12 (114842758): ubiquitin-like protein ATG12 [K08336]
zgc:92606 (114842980): gamma-aminobutyric acid receptor-associated protein-like 1 [K08341]
gabarapa (114850771): GABA(A) receptor-associated protein a [K08341]
114852513: GABA(A) receptor-associated protein [K08341]
gabarapl2 (114856892): gamma-aminobutyric acid receptor-associated protein-like 2 [K08341]
araf (114845646): serine/threonine-protein kinase A-Raf [K08845; EC 2.7.11.1]
plk2b (114862738): serine/threonine-protein kinase PLK2b [K08861; EC 2.7.11.21]
plk3 (114844811): serine/threonine-protein kinase PLK3 isoform X1 [K08862; EC 2.7.11.21]
plk4 (114848328): serine/threonine-protein kinase PLK4 [K08863; EC 2.7.11.21]
csnk1e (114846190): casein kinase I [K08960; EC 2.7.11.1]
114860246: casein kinase I isoform X1 [K08960; EC 2.7.11.1]
foxg1a (114848011): forkhead box protein G1 [K09385]
foxg1c (114868465): forkhead box protein G1c [K09385]
114870814: forkhead box protein G1-like [K09385]
foxo3a (114848652): forkhead box protein O3a [K09408]
foxo3b (114849648): forkhead box protein O3B [K09408]
foxo6b (114865575): forkhead box protein O6b [K09408]
114861280: cyclin G2 [K10146]
ccng2 (114867320): cyclin G2 [K10146]
ccnd2a (114857066): G1/S-specific cyclin-D2a isoform X1 [K10151]
ccndx (114859827): cyclin Dx [K10151]
114862705: G1/S-specific cyclin-D2 [K10151]
fbxo32 (114843151): F-box protein 25/32 [K10305]
fbxo25 (114849486): F-box protein 25/32 [K10305]
rag1 (114857046): V(D)J recombination-activating protein 1 [K10628; EC 2.3.2.27]
rag2 (114857051): recombination-activating protein 2 [K10988]
sirt1 (114870668): NAD-dependent protein deacetylase sirtuin-1 isoform X1 [K11411; EC 2.3.1.286]
prmt1 (114860393): protein arginine N-methyltransferase 1 isoform X1 [K11434; EC 2.1.1.319]
usp7 (114860811): ubiquitin carboxyl-terminal hydrolase 7 isoform X4 [K11838; EC 3.4.19.12]
foxo4 (114864050): forkhead box protein O6 [K12358]
sgk2b (114842425): serine/threonine-protein kinase Sgk2b isoform X1 [K13302; EC 2.7.11.1]
sgk1 (114849464): serine/threonine-protein kinase Sgk1 isoform X1 [K13302; EC 2.7.11.1]
si:ch211-195b13.1 (114865228): STKc_SGK domain-containing protein isoform X1 [K13302; EC 2.7.11.1]
sgk2a (114858937): serine/threonine-protein kinase Sgk2 [K13303; EC 2.7.11.1]
sgk3 (114854418): serine/threonine-protein kinase Sgk3 [K13304; EC 2.7.11.1]
tgfb1a (114867748): transforming growth factor beta-1 [K13375]
tgfb2 (114842806): transforming growth factor beta-2 [K13376]
tgfb5 (114864697): transforming growth factor beta-2 [K13376]
tgfb3 (114847976): transforming growth factor beta-3 [K13377]
114849930: transforming growth factor beta-3 [K13377]
114844827: homer protein homolog 3-like [K15010]
homer2 (114852279): homer protein homolog 2 isoform X2 [K15010]
homer3b (114853072): homer protein homolog 3b isoform X1 [K15010]
homer1b (114861542): homer protein homolog 1b isoform X1 [K15010]
homer1 (114866675): homer protein homolog 1 isoform X2 [K15010]
zgc:73226 (114867383): BCL2/adenovirus E1B 19 kDa protein-interacting protein 3 [K15464]
bnip4 (114870666): BCL2 interacting protein 4 [K15464]
bcl6ab (114844956): BCL6A transcription repressor b isoform X1 [K15618]
bcl6aa (114854208): BCL6A transcription repressor a isoform X1 [K15618]
si:ch73-335l21.1 (114851205): insulin receptor substrate 1-B isoform X2 [K16172]
si:ch211-284e13.4 (114869594): insulin receptor substrate 1-B [K16172]
rbl2 (114857016): retinoblastoma-like protein 2 isoform X2 [K16332]
bcl2l11 (114842030): Bcl-2-like protein 11 [K16341]
klf2b (114844946): Krueppel-like factor 2b [K17845]
114854597: Krueppel-like factor 2 [K17845]
114854613: Krueppel-like factor 2 [K17845]
114843170: forkhead box protein O1-B-like [K17847]
114855458: Arf-GAP with GTPase, ANK repeat and PH domain-containing protein 2 [K17848]
agap2 (114858416): Arf-GAP with GTPase, ANK repeat and PH domain-containing protein 2 [K17848]
114852063: G2\/mitotic-specific cyclin-B2-like isoform X1 [K21770]
114852252: G2\/mitotic-specific cyclin-B2-like [K21770]
ccnb3 (114847828): G2\/mitotic-specific cyclin-B3 isoform X1 [K21771]
smad3a (114852068): mothers against decapentaplegic homolog 3a [K23605]
smad3b (114857452): mothers against decapentaplegic homolog 3b [K23605]
